RNA polymerase in Nitratifractor salsuginis DSM 16511

Genome GCF_000186245.1 (Campylobacterota); 5 of 16 orthologous groups present.

- RpoA, DNA-directed RNA polymerase, alpha subunit/40 kD subunit (COG0202): NITSA_RS00655 (WP_013553093.1, 332 aa)
- RpoB, DNA-directed RNA polymerase, beta subunit/140 kD subunit (COG0085): NITSA_RS09875 (WP_013554892.1, 1385 aa)
- RpoC, DNA-directed RNA polymerase, beta' subunit/160 kD subunit (COG0086): NITSA_RS09870 (WP_013554891.1, 1508 aa)
- RpoD, DNA-directed RNA polymerase, sigma subunit (sigma70/sigma32) (COG0568): NITSA_RS04260 (WP_042203713.1, 64 aa), NITSA_RS07245 (WP_013554367.1, 618 aa)
- RpoZ, DNA-directed RNA polymerase, subunit K/omega (COG1758): NITSA_RS04380 (WP_013553815.1, 69 aa)
Not found in this genome: RpoE (COG1595), RpoE (COG3343), RpoEps (COG5503), RpoF (COG1460), RpoN (COG1508), FliA (COG1191), RPB5 (COG2012), RPB7 (COG1095), RPB9 (COG1594), RPB11 (COG1761), RPC10 (COG1996)
